Organism: Thiomicrorhabdus sediminis. Proteins placed by automatic annotation (unreviewed entries).

Sub-pathway: FMN from riboflavin (ATP route)
Step 1 of 1: riboflavin kinase (EC 2.7.1.26); FAD synthase (EC 2.7.7.2). Genes: ribF (FE785_09030, A0A4P9K8H5)
  riboflavin + ATP = FMN + ADP + H(+) [RHEA:14357]
  FMN + ATP + H(+) = FAD + diphosphate [RHEA:17237]

Pathway: FMN biosynthesis (cofactor biosynthesis) in Thiomicrorhabdus sediminis.
